A KEGG organism pathway
Organism: Cronobacter condimenti (Prokaryotes > Bacteria > Enterobacteria > Cronobacter)
The steps and any description are KEGG's general ones. This genome's genes are matched to them by orthology.

## Reactions
Urea => Urea-1-carboxylate. ATP + Urea + HCO3- <=> ADP + Orthophosphate + Urea-1-carboxylate (R00774, EC 6.3.4.6). Catalysed by urea/guanidine carboxylase: AFK62_09845, AFK62_19285.
Urea-1-carboxylate => CO2. Urea-1-carboxylate + H2O <=> 2 CO2 + 2 Ammonia (R00005, EC 3.5.1.54). Catalysed by allophanate hydrolase: AFK62_09850.
ATP + Guanidine + HCO3- <=> ADP + Orthophosphate + Carboxyguanidine (R13626, EC 6.3.4.26). Catalysed by urea/guanidine carboxylase: AFK62_09845, AFK62_19285.
Carboxyguanidine + H2O <=> Urea-1-carboxylate + Ammonia (R13628, EC 3.5.1.140). Catalysed by carboxyguanidine deiminase: AFK62_19275; carboxyguanidine deiminase: AFK62_19280.

This pathway is Atrazine degradation - Cronobacter condimenti.
KEGG pathway ccon00791
Class: Metabolism > Xenobiotics biodegradation and metabolism
